One subsystem of 16bestgem Nannochloropsis gaditana, a genome-scale metabolic model of Microchloropsis gaditana: 6 reactions and 8 genes.

reaction | equation | compartment | EC | gene rule | PMID
arginase | H2O + L-arginine ⇌ urea + L-ornithine | cytosol | - | (Naga_100009g74) or (Naga_100027g42) or (Naga_100309g6) or (Naga_100023g53) | -
Ornithine--oxo-glutarate aminotransferase | L-ornithine + 2-oxoglutarate ⇌ L-glutamate + L-glutamate-5-semialdehyde | cytosol | - | (Naga_100419g4) or (Naga_100874g1) | -
ATP:L-glutamate 5-phosphotransferase | L-glutamate + ATP → γ-L-glutamyl 5-phosphate + ADP | cytosol | - | Naga_100006g64 | -
L-Glutamate-5-semialdehyde:NADP+ 5-oxidoreductase (phosphorylationg) | γ-L-glutamyl 5-phosphate + NADPH + H+ → L-glutamate-5-semialdehyde + phosphate + NADP+ | cytosol | - | Naga_100006g64 | -
L-glutamate 5-semialdehyde dehydratase (spontaneous) | H+ + H2O + (S)-1-pyrroline-5-carboxylate ⇌ L-glutamate-5-semialdehyde | cytosol | - | - | -
proline dehydrogenase | an electron-transfer quinone + L-proline → an electron-transfer quinol + H+ + (S)-1-pyrroline-5-carboxylate | cytosol | - | Naga_100141g8 | -

Subsystem: L-Ndelta-acetylornithine biosynthesis